Molybdopterin biosynthesis in Spirosoma montaniterrae

Class: Cofactor biosynthesis. Proteins placed by automatic annotation (unreviewed entries).

Member: molybdopterin adenylyltransferase (EC 2.7.7.75). Genes: AWR27_24090 (A0A1P9X3D3)
  molybdopterin + ATP + H(+) = adenylyl-molybdopterin + diphosphate [RHEA:31331]
Member: molybdopterin molybdotransferase (EC 2.10.1.1). Genes: AWR27_09095 (A0A1P9WVR6)
  adenylyl-molybdopterin + molybdate = Mo-molybdopterin + AMP + H(+) [RHEA:35047]
Member: GTP 3',8-cyclase (EC 4.1.99.22). Genes: moaA (AWR27_14920, A0A1P9WYP0)
  GTP + AH2 + S-adenosyl-L-methionine = (8S)-3',8-cyclo-7,8-dihydroguanosine 5'-triphosphate + 5'-deoxyadenosine + L-methionine + A + H(+) [RHEA:49576]
Member: cyclic pyranopterin monophosphate synthase (EC 4.6.1.17). Genes: AWR27_09090 (A0A1P9WVV7)
  (8S)-3',8-cyclo-7,8-dihydroguanosine 5'-triphosphate = cyclic pyranopterin phosphate + diphosphate [RHEA:49580]
Other members. Genes: AWR27_13905 (A0A1P9WY55)
